Organism: Sulfurifustis variabilis skN76, genome GCF_002355415.1 (Gammaproteobacteria); 10 of 11 orthologous groups of one pathway present.

- MurA, UDP-N-acetylglucosamine enolpyruvyl transferase (COG0766; EC 2.5.1.7): SVA_RS03225 (WP_096458739.1, 438 aa)
  phosphoenolpyruvate + UDP-N-acetyl-alpha-D-glucosamine = UDP-N-acetyl-3-O-(1-carboxyvinyl)-alpha-D-glucosamine + phosphate
- MurB, UDP-N-acetylmuramate dehydrogenase (COG0812; 1.3.1.98): SVA_RS03420 (WP_096458837.1, 299 aa)
  UDP-N-acetyl-alpha-D-muramate + NADP(+) = UDP-N-acetyl-3-O-(1-carboxyvinyl)-alpha-D-glucosamine + NADPH + H(+)
- MurC, UDP-N-acetylmuramate-alanine ligase (COG0773; EC 6.3.2.8): SVA_RS00145 (WP_096457056.1, 451 aa), SVA_RS03415 (WP_269456935.1, 467 aa)
  UDP-N-acetyl-alpha-D-muramate + L-alanine + ATP = UDP-N-acetyl-alpha-D-muramoyl-L-alanine + ADP + phosphate + H(+)
- MurD, UDP-N-acetylmuramoylalanine-D-glutamate ligase (COG0771; EC 6.3.2.9): SVA_RS03400 (WP_197703350.1, 451 aa)
  UDP-N-acetyl-alpha-D-muramoyl-L-alanine + D-glutamate + ATP = UDP-N-acetyl-alpha-D-muramoyl-L-alanyl-D-glutamate + ADP + phosphate + H(+)
- MurE, UDP-N-acetylmuramyl tripeptide synthase (COG0769; EC 6.3.2.13): SVA_RS03385 (WP_096458822.1, 487 aa)
  UDP-N-acetyl-alpha-D-muramoyl-L-alanyl-D-glutamate + meso-2,6-diaminopimelate + ATP = UDP-N-acetyl-alpha-D-muramoyl-L-alanyl-gamma-D-glutamyl-meso-2,6-diaminopimelate + ADP + phosphate + H(+)
- MurF, UDP-N-acetylmuramyl pentapeptide synthase (COG0770; EC 6.3.2.10): SVA_RS03390 (WP_096458825.1, 456 aa)
  UDP-N-acetyl-alpha-D-muramoyl-L-alanyl-gamma-D-glutamyl-L-lysine + D-alanyl-D-alanine + ATP = UDP-N-acetyl-alpha-D-muramoyl-L-alanyl-gamma-D-glutamyl-L-lysyl-D-alanyl-D-alanine + ADP + phosphate + H(+)
- Rfe, UDP-N-acetylmuramyl pentapeptide phosphotransferase/UDP-N-acetylglucosamine-1-phosphate transferase (COG0472; EC 2.7.8.13): SVA_RS03395 (WP_096458828.1, 360 aa), SVA_RS07135 (WP_096460578.1, 540 aa), SVA_RS10010 (WP_197703156.1, 292 aa)
  UDP-N-acetyl-alpha-D-muramoyl-L-alanyl-gamma-D-glutamyl-L-lysyl-D-alanyl-D-alanine + di-trans,octa-cis-undecaprenyl phosphate = Mur2Ac(oyl-L-Ala-gamma-D-Glu-L-Lys-D-Ala-D-Ala)-di-trans,octa-cis-undecaprenyl diphosphate + UMP
- MurG, UDP-N-acetylglucosamine:LPS N-acetylglucosamine transferase (COG0707; EC 2.4.1.227): SVA_RS03410 (WP_231971832.1, 358 aa)
  Mur2Ac(oyl-L-Ala-gamma-D-Glu-L-Lys-D-Ala-D-Ala)-di-trans,octa-cis-undecaprenyl diphosphate + UDP-N-acetyl-alpha-D-glucosamine = beta-D-GlcNAc-(1->4)-Mur2Ac(oyl-L-Ala-gamma-D-Glu-L-Lys-D-Ala-D-Ala)-di-trans,octa-cis-undecaprenyl diphosphate + UDP + H(+)
- DdlA, D-alanine-D-alanine ligase (COG1181; EC 6.3.2.4): SVA_RS03425 (WP_096458840.1, 305 aa), SVA_RS06210 (WP_096460354.1, 341 aa)
  2 D-alanine + ATP = D-alanyl-D-alanine + ADP + phosphate + H(+)
- Alr, Alanine racemase (COG0787; EC 5.1.1.1): SVA_RS09360 (WP_096460973.1, 377 aa)
  L-alanine = D-alanine
Not found in this genome: MurI (COG0796)

Pathway or system: Mureine biosynthesis.
